Organism: Petunia inflata
Source: PlantRegMap
Method: promoter scan with the factor's binding motif, no further support

Genes with the motif in their promoter (806):
Peinf101Ctg11955250g00001, Peinf101Ctg13109472g00002, Peinf101Ctg13209160g00001, Peinf101Ctg13386160g00001, Peinf101Ctg13419992g00002, Peinf101Ctg13470270g00001, Peinf101Ctg13550806g00001, Peinf101Ctg13641067g00003, Peinf101Ctg13657787g00001, Peinf101Ctg13710931g00001, Peinf101Ctg13741687g00001, Peinf101Ctg13768748g00002, Peinf101Ctg13824208g00014, Peinf101Scf00001g02027, Peinf101Scf00001g17025, Peinf101Scf00001g21029, Peinf101Scf00001g22029, Peinf101Scf00001g23004, Peinf101Scf00007g05013, Peinf101Scf00007g05014, Peinf101Scf00009g18013, Peinf101Scf00011g01019, Peinf101Scf00013g03011, Peinf101Scf00013g12013, Peinf101Scf00013t00001,
Peinf101Scf00019g02023, Peinf101Scf00019g10004, Peinf101Scf00022g01018, Peinf101Scf00022g05053, Peinf101Scf00026g02007, Peinf101Scf00028g01013, Peinf101Scf00030g04018, Peinf101Scf00034g04020, Peinf101Scf00036g12012, Peinf101Scf00037g03007, Peinf101Scf00039g01006, Peinf101Scf00039g06007, Peinf101Scf00039g13005, Peinf101Scf00044g05013, Peinf101Scf00044g11012, Peinf101Scf00044g23003, Peinf101Scf00047g04037, Peinf101Scf00049g00020, Peinf101Scf00049g06004, Peinf101Scf00049g10030, Peinf101Scf00050g00006, Peinf101Scf00051g05028, Peinf101Scf00055g06012, Peinf101Scf00056g19004, Peinf101Scf00060g01011,
Peinf101Scf00060g13017, Peinf101Scf00061g02026, Peinf101Scf00061g07049, Peinf101Scf00066g00017, Peinf101Scf00068g04022, Peinf101Scf00073g04027, Peinf101Scf00073g12004, Peinf101Scf00082g19024, Peinf101Scf00085g07013, Peinf101Scf00085t07001, Peinf101Scf00086g00001, Peinf101Scf00091g27011, Peinf101Scf00091t15007, Peinf101Scf00094g04010, Peinf101Scf00094g05016, Peinf101Scf00094g06011, Peinf101Scf00096g00018, Peinf101Scf00100g01008, Peinf101Scf00102g16023, Peinf101Scf00102g20016, Peinf101Scf00102g57001, Peinf101Scf00107g08022, Peinf101Scf00111g00007, Peinf101Scf00116g11051, Peinf101Scf00120g10005,
Peinf101Scf00120g15004, Peinf101Scf00121g11016, Peinf101Scf00125g01002, Peinf101Scf00125g02025, Peinf101Scf00125g12026, Peinf101Scf00132g10009, Peinf101Scf00137g02010, Peinf101Scf00140g08006, Peinf101Scf00144g01013, Peinf101Scf00145g14009, Peinf101Scf00146g04055, Peinf101Scf00146g07024, Peinf101Scf00146g11020, Peinf101Scf00146g15057, Peinf101Scf00146g15068, Peinf101Scf00146g16016, Peinf101Scf00146g17039, Peinf101Scf00148g02014, Peinf101Scf00149g05039, Peinf101Scf00150g07009, Peinf101Scf00150g10004, Peinf101Scf00152g02017, Peinf101Scf00159g10012, Peinf101Scf00159t10001, Peinf101Scf00160g17008,
Peinf101Scf00166g15007, Peinf101Scf00170g05014, Peinf101Scf00170g06023, Peinf101Scf00172g06008, Peinf101Scf00172g08024, Peinf101Scf00174g02012, Peinf101Scf00174g08003, Peinf101Scf00175g11019, Peinf101Scf00175g11020, Peinf101Scf00175g12010, Peinf101Scf00175t00001, Peinf101Scf00176g00016, Peinf101Scf00181g04009, Peinf101Scf00182g02010, Peinf101Scf00185t05001, Peinf101Scf00191g08012, Peinf101Scf00191g33010, Peinf101Scf00191g44010, Peinf101Scf00191g47032, Peinf101Scf00193g08011, Peinf101Scf00195g11001, Peinf101Scf00197g15006, Peinf101Scf00197g20006, Peinf101Scf00197g24013, Peinf101Scf00205g07016,
Peinf101Scf00211g03005, Peinf101Scf00212g00016, Peinf101Scf00221g16009, Peinf101Scf00224g05010, Peinf101Scf00229g02029, Peinf101Scf00229g17010, Peinf101Scf00230g02028, Peinf101Scf00231g01023, Peinf101Scf00231g23028, Peinf101Scf00232g09033, Peinf101Scf00236g20012, Peinf101Scf00237g00015, Peinf101Scf00237g01006, Peinf101Scf00239g15012, Peinf101Scf00244g07022, Peinf101Scf00244g19029, Peinf101Scf00249g10017, Peinf101Scf00251g17018, Peinf101Scf00251g19015, Peinf101Scf00251g20013, Peinf101Scf00251g21015, Peinf101Scf00254g04004, Peinf101Scf00254g05019, Peinf101Scf00255g10023, Peinf101Scf00255g10036,
Peinf101Scf00255g11004, Peinf101Scf00256g10005, Peinf101Scf00262g06045, Peinf101Scf00264g05032, Peinf101Scf00269g01010, Peinf101Scf00276g10010, Peinf101Scf00277g15010, Peinf101Scf00278g04022, Peinf101Scf00278g05047, Peinf101Scf00280g00003, Peinf101Scf00281g01013, Peinf101Scf00295g06014, Peinf101Scf00300g11006, Peinf101Scf00301g01013, Peinf101Scf00303g03016, Peinf101Scf00303g14010, Peinf101Scf00304g19002, Peinf101Scf00305g04012, Peinf101Scf00310g00006, Peinf101Scf00310g05012, Peinf101Scf00311g04016, Peinf101Scf00317g00013, Peinf101Scf00317g04026, Peinf101Scf00318g13012, Peinf101Scf00318g14007,
Peinf101Scf00323g00015, Peinf101Scf00325g00004, Peinf101Scf00330g00011, Peinf101Scf00330g10035, Peinf101Scf00331g00003, Peinf101Scf00336g20013, Peinf101Scf00336g22001, Peinf101Scf00337g03023, Peinf101Scf00338g05005, Peinf101Scf00342g02014, Peinf101Scf00347g12002, Peinf101Scf00357g00014, Peinf101Scf00357g04012, Peinf101Scf00357g05022, Peinf101Scf00357g10014, Peinf101Scf00359g01036, Peinf101Scf00359g05021, Peinf101Scf00362g09016, Peinf101Scf00364g10025, Peinf101Scf00368g03013, Peinf101Scf00370g04005, Peinf101Scf00371g03010, Peinf101Scf00371g04029, Peinf101Scf00373g26010, Peinf101Scf00384g07037,
Peinf101Scf00386g00006, Peinf101Scf00386g03008, Peinf101Scf00386g05006, Peinf101Scf00393g04002, Peinf101Scf00395g04019, Peinf101Scf00400g05013, Peinf101Scf00400g06013, Peinf101Scf00404g00034, Peinf101Scf00405g09007, Peinf101Scf00408g00025, Peinf101Scf00408g08018, Peinf101Scf00408g16010, Peinf101Scf00413g10002, Peinf101Scf00415g15021, Peinf101Scf00416g00001, Peinf101Scf00418g07002, Peinf101Scf00427g04019, Peinf101Scf00434g06023, Peinf101Scf00434g10004, Peinf101Scf00434g10026, Peinf101Scf00436g02024, Peinf101Scf00439g04012, Peinf101Scf00439g05016, Peinf101Scf00439g07009, Peinf101Scf00441g08013,
Peinf101Scf00442g02028, Peinf101Scf00442t06001, Peinf101Scf00444g19019, Peinf101Scf00445g02019, Peinf101Scf00450g02015, Peinf101Scf00457g24006, Peinf101Scf00457g28014, Peinf101Scf00458g00006, Peinf101Scf00458g02011, Peinf101Scf00461g02025, Peinf101Scf00461g06001, Peinf101Scf00470g01013, Peinf101Scf00470g03011, Peinf101Scf00471g02004, Peinf101Scf00471g04006, Peinf101Scf00471g11020, Peinf101Scf00472g01012, Peinf101Scf00475g09013, Peinf101Scf00478g10014, Peinf101Scf00480g11015, Peinf101Scf00482g01003, Peinf101Scf00482g03039, Peinf101Scf00482g06040, Peinf101Scf00482g07025, Peinf101Scf00486g03031,
Peinf101Scf00487g02002, Peinf101Scf00487g16023, Peinf101Scf00488g06015, Peinf101Scf00493g00041, Peinf101Scf00500g03003, Peinf101Scf00500g05005, Peinf101Scf00500g06037, Peinf101Scf00500g10039, Peinf101Scf00506g10029, Peinf101Scf00506g11022, Peinf101Scf00516g07002, Peinf101Scf00517g00018, Peinf101Scf00525g01001, Peinf101Scf00536g15023, Peinf101Scf00540g03014, Peinf101Scf00543g17004, Peinf101Scf00544g02011, Peinf101Scf00545g06017, Peinf101Scf00546g03015, Peinf101Scf00553g00021, Peinf101Scf00554g03013, Peinf101Scf00557g00014, Peinf101Scf00559g19012, Peinf101Scf00565g10014, Peinf101Scf00567g00016,
Peinf101Scf00567g04005, Peinf101Scf00569g09013, Peinf101Scf00575g02016, Peinf101Scf00575g05027, Peinf101Scf00578g02018, Peinf101Scf00580g02024, Peinf101Scf00584g00011, Peinf101Scf00590g33014, Peinf101Scf00590g36005, Peinf101Scf00594g00001, Peinf101Scf00594g08003, Peinf101Scf00594g12003, Peinf101Scf00594g14032, Peinf101Scf00594g16002, Peinf101Scf00596g01004, Peinf101Scf00600g00018, Peinf101Scf00601g07009, Peinf101Scf00607g00012, Peinf101Scf00609g01008, Peinf101Scf00612g00004, Peinf101Scf00614g00014, Peinf101Scf00614g01013, Peinf101Scf00614g03016, Peinf101Scf00615g00013, Peinf101Scf00618g03019,
Peinf101Scf00633g07029, Peinf101Scf00633g07043, Peinf101Scf00634g10019, Peinf101Scf00641g00011, Peinf101Scf00641g01028, Peinf101Scf00642g01008, Peinf101Scf00647g09010, Peinf101Scf00650g00011, Peinf101Scf00650g15004, Peinf101Scf00650g20043, Peinf101Scf00650g26027, Peinf101Scf00650g28045, Peinf101Scf00650g29071, Peinf101Scf00652g00017, Peinf101Scf00652g06014, Peinf101Scf00652g09011, Peinf101Scf00653g02004, Peinf101Scf00655g11002, Peinf101Scf00655g11011, Peinf101Scf00661g02033, Peinf101Scf00664g14032, Peinf101Scf00665g00010, Peinf101Scf00665g12001, Peinf101Scf00665g19001, Peinf101Scf00665g19029,
Peinf101Scf00665g19035, Peinf101Scf00665g25054, Peinf101Scf00665t02001, Peinf101Scf00668g03016, Peinf101Scf00674g06014, Peinf101Scf00675g07013, Peinf101Scf00679g00017, Peinf101Scf00680g00013, Peinf101Scf00688g11019, Peinf101Scf00692g02009, Peinf101Scf00692g11016, Peinf101Scf00694g01014, Peinf101Scf00705g01009, Peinf101Scf00717g00005, Peinf101Scf00719g01001, Peinf101Scf00721g04021, Peinf101Scf00728g05035, Peinf101Scf00728g05039, Peinf101Scf00734g04010, Peinf101Scf00734g06006, Peinf101Scf00734g12031, Peinf101Scf00736g04017, Peinf101Scf00737g12003, Peinf101Scf00737g12018, Peinf101Scf00738g02025,
Peinf101Scf00740g12010, Peinf101Scf00743g08004, Peinf101Scf00753g15009, Peinf101Scf00753g15018, Peinf101Scf00766g05015, Peinf101Scf00772g10017, Peinf101Scf00773g00017, Peinf101Scf00774g07010, Peinf101Scf00782g01035, Peinf101Scf00782g02056, Peinf101Scf00782g03042, Peinf101Scf00782g10041, Peinf101Scf00782g11007, Peinf101Scf00789g04023, Peinf101Scf00791g01019, Peinf101Scf00791g03023, Peinf101Scf00791g08033, Peinf101Scf00791g09026, Peinf101Scf00792g02019, Peinf101Scf00792g03013, Peinf101Scf00792g05034, Peinf101Scf00792g06027, Peinf101Scf00793g03019, Peinf101Scf00795t03001, Peinf101Scf00796g01028,
Peinf101Scf00807g01012, Peinf101Scf00809g05021, Peinf101Scf00811g00047, Peinf101Scf00816g06001, Peinf101Scf00821g00012, Peinf101Scf00822g01018, Peinf101Scf00822g02002, Peinf101Scf00823g05003, Peinf101Scf00823g06007, Peinf101Scf00829t00002, Peinf101Scf00832g06001, Peinf101Scf00835g05011, Peinf101Scf00835g11039, Peinf101Scf00840g02006, Peinf101Scf00847g01006, Peinf101Scf00851g00002, Peinf101Scf00871g07026, Peinf101Scf00872g01013, Peinf101Scf00872g06011, Peinf101Scf00876g12005, Peinf101Scf00876g13003, Peinf101Scf00882g02017, Peinf101Scf00887g05029, Peinf101Scf00888g01018, Peinf101Scf00888g01022,
Peinf101Scf00888g04004, Peinf101Scf00889g02026, Peinf101Scf00889g11011, Peinf101Scf00889g16028, Peinf101Scf00900g04006, Peinf101Scf00902g00020, Peinf101Scf00906g05001, Peinf101Scf00906g10018, Peinf101Scf00908g00001, Peinf101Scf00909g02001, Peinf101Scf00911g06001, Peinf101Scf00914g05028, Peinf101Scf00920g02005, Peinf101Scf00928g13003, Peinf101Scf00930g00003, Peinf101Scf00930g14007, Peinf101Scf00932g01003, Peinf101Scf00939g02015, Peinf101Scf00946g04003, Peinf101Scf00947g07009, Peinf101Scf00954g01014, Peinf101Scf00954g03003, Peinf101Scf00959g02027, Peinf101Scf00962g01036, Peinf101Scf00962g16024,
Peinf101Scf00962t17001, Peinf101Scf00967g03002, Peinf101Scf00967g03012, Peinf101Scf00968g03014, Peinf101Scf00969g04016, Peinf101Scf00974g02015, Peinf101Scf00977g00010, Peinf101Scf00982g01004, Peinf101Scf00992g01003, Peinf101Scf00992g01015, Peinf101Scf00998g00006, Peinf101Scf01005g01011, Peinf101Scf01016g06021, Peinf101Scf01018g00011, Peinf101Scf01026g01009, Peinf101Scf01034g00020, Peinf101Scf01035g02024, Peinf101Scf01037g00012, Peinf101Scf01037g06007, Peinf101Scf01043g00019, Peinf101Scf01043g07003, Peinf101Scf01044g04050, Peinf101Scf01047g00007, Peinf101Scf01057g04016, Peinf101Scf01061g04014,
Peinf101Scf01063g07016, Peinf101Scf01063g08004, Peinf101Scf01063g11026, Peinf101Scf01071g01022, Peinf101Scf01072g00015, Peinf101Scf01077g13005, Peinf101Scf01077g17031, Peinf101Scf01093g07008, Peinf101Scf01097g05019, Peinf101Scf01099g07008, Peinf101Scf01107g00001, Peinf101Scf01110g03014, Peinf101Scf01115g01007, Peinf101Scf01117g02011, Peinf101Scf01117g04024, Peinf101Scf01118g04011, Peinf101Scf01119g09018, Peinf101Scf01126g02028, Peinf101Scf01134g03002, Peinf101Scf01142g03008, Peinf101Scf01142g05025, Peinf101Scf01142g05048, Peinf101Scf01142g06038, Peinf101Scf01142g07011, Peinf101Scf01142g07029,
Peinf101Scf01142g10009, Peinf101Scf01142g10053, Peinf101Scf01154g03030, Peinf101Scf01155g04021, Peinf101Scf01163g01014, Peinf101Scf01164g04018, Peinf101Scf01164g09007, Peinf101Scf01166g04008, Peinf101Scf01166g07003, Peinf101Scf01168g03024, Peinf101Scf01170g00004, Peinf101Scf01175g05036, Peinf101Scf01175t05001, Peinf101Scf01179g01010, Peinf101Scf01180g03006, Peinf101Scf01180g08017, Peinf101Scf01186g07035, Peinf101Scf01186g07040, Peinf101Scf01189g04042, Peinf101Scf01192g01028, Peinf101Scf01192g02059, Peinf101Scf01192g06034, Peinf101Scf01192g06043, Peinf101Scf01192g09055, Peinf101Scf01198g00028,
Peinf101Scf01201g01016, Peinf101Scf01225g01056, Peinf101Scf01226g00006, Peinf101Scf01234g00010, Peinf101Scf01234g02024, Peinf101Scf01247g00004, Peinf101Scf01261g00003, Peinf101Scf01262g06018, Peinf101Scf01262g08014, Peinf101Scf01262t06001, Peinf101Scf01265g00014, Peinf101Scf01270g02004, Peinf101Scf01271g01031, Peinf101Scf01271g04030, Peinf101Scf01271g08032, Peinf101Scf01271g10035, Peinf101Scf01278g09051, Peinf101Scf01278g09052, Peinf101Scf01285g02013, Peinf101Scf01292g03027, Peinf101Scf01292g05007, Peinf101Scf01292g06014, Peinf101Scf01294g07095, Peinf101Scf01295g00017, Peinf101Scf01304g01001,
Peinf101Scf01317g00023, Peinf101Scf01317g06019, Peinf101Scf01317g08004, Peinf101Scf01317g09015, Peinf101Scf01320g06033, Peinf101Scf01326g04019, Peinf101Scf01327g01005, Peinf101Scf01329g00018, Peinf101Scf01329g00019, Peinf101Scf01348g01022, Peinf101Scf01350g00007, Peinf101Scf01353g02037, Peinf101Scf01353g02047, Peinf101Scf01380g03024, Peinf101Scf01380g08048, Peinf101Scf01401g00008, Peinf101Scf01402g01023, Peinf101Scf01416g01037, Peinf101Scf01416g02008, Peinf101Scf01416g02025, Peinf101Scf01427g00010, Peinf101Scf01436g02012, Peinf101Scf01436g03025, Peinf101Scf01436g07025, Peinf101Scf01436g11003,
Peinf101Scf01438g02014, Peinf101Scf01452g02022, Peinf101Scf01452g11034, Peinf101Scf01466g00015, Peinf101Scf01468g00016, Peinf101Scf01468g03038, Peinf101Scf01470g00014, Peinf101Scf01482g01026, Peinf101Scf01482g15007, Peinf101Scf01499g00003, Peinf101Scf01499g00022, Peinf101Scf01502g04018, Peinf101Scf01503g00001, Peinf101Scf01510g02008, Peinf101Scf01533g05082, Peinf101Scf01538g00009, Peinf101Scf01539g02007, Peinf101Scf01556g01038, Peinf101Scf01556g03032, Peinf101Scf01556g07016, Peinf101Scf01556g08042, Peinf101Scf01568g05011, Peinf101Scf01580g06037, Peinf101Scf01605g01023, Peinf101Scf01605g03012,
Peinf101Scf01633g04033, Peinf101Scf01633g09030, Peinf101Scf01633g09044, Peinf101Scf01633g11008, Peinf101Scf01633g11042, Peinf101Scf01642g01022, Peinf101Scf01642g02002, Peinf101Scf01648g00020, Peinf101Scf01659g02007, Peinf101Scf01698g00005, Peinf101Scf01725g00033, Peinf101Scf01733g00012, Peinf101Scf01738g07016, Peinf101Scf01740g06016, Peinf101Scf01751g01014, Peinf101Scf01768g00035, Peinf101Scf01770g01003, Peinf101Scf01775g06031, Peinf101Scf01775g10041, Peinf101Scf01775g10050, Peinf101Scf01776g01002, Peinf101Scf01776g01011, Peinf101Scf01786g05025, Peinf101Scf01786g08008, Peinf101Scf01786t05001,
Peinf101Scf01793g01003, Peinf101Scf01794g06019, Peinf101Scf01803g01001, Peinf101Scf01820g01005, Peinf101Scf01832g00006, Peinf101Scf01844g00011, Peinf101Scf01844g09035, Peinf101Scf01848g00023, Peinf101Scf01850g00016, Peinf101Scf01853g05008, Peinf101Scf01857g01001, Peinf101Scf01858g00012, Peinf101Scf01862g04007, Peinf101Scf01889g03046, Peinf101Scf01889g07049, Peinf101Scf01889g10036, Peinf101Scf01933g04011, Peinf101Scf01938g04022, Peinf101Scf01957g00010, Peinf101Scf01961g00032, Peinf101Scf01964g01039, Peinf101Scf02008g02036, Peinf101Scf02008g03001, Peinf101Scf02008g03008, Peinf101Scf02039g00005,
Peinf101Scf02046g00012, Peinf101Scf02063g00011, Peinf101Scf02089g02026, Peinf101Scf02089g02033, Peinf101Scf02092g00021, Peinf101Scf02107g00020, Peinf101Scf02135g00004, Peinf101Scf02138g03032, Peinf101Scf02138g03034, Peinf101Scf02141g00036, Peinf101Scf02142g00019, Peinf101Scf02148g01012, Peinf101Scf02160g05050, Peinf101Scf02160g05054, Peinf101Scf02197g00006, Peinf101Scf02215g01012, Peinf101Scf02217g00002, Peinf101Scf02235g02003, Peinf101Scf02235g08019, Peinf101Scf02242g02035, Peinf101Scf02251g01012, Peinf101Scf02272g00034, Peinf101Scf02288g05013, Peinf101Scf02312g01036, Peinf101Scf02312g01041,
Peinf101Scf02312g03024, Peinf101Scf02312g04061, Peinf101Scf02312g04080, Peinf101Scf02318g04022, Peinf101Scf02318g09030, Peinf101Scf02318g10034, Peinf101Scf02326g01026, Peinf101Scf02337g00005, Peinf101Scf02339g02027, Peinf101Scf02361g01020, Peinf101Scf02365g00045, Peinf101Scf02382g01004, Peinf101Scf02382g01006, Peinf101Scf02382g02042, Peinf101Scf02382g02043, Peinf101Scf02382g03027, Peinf101Scf02382g06031, Peinf101Scf02382g06036, Peinf101Scf02382g07040, Peinf101Scf02382g08003, Peinf101Scf02395g01018, Peinf101Scf02457g00020, Peinf101Scf02470g00016, Peinf101Scf02480g00010, Peinf101Scf02481g00049,
Peinf101Scf02496g00005, Peinf101Scf02502g02031, Peinf101Scf02516g00002, Peinf101Scf02544g00007, Peinf101Scf02582g00023, Peinf101Scf02596g00011, Peinf101Scf02599g00006, Peinf101Scf02599g00010, Peinf101Scf02612g01020, Peinf101Scf02618g02015, Peinf101Scf02621t01001, Peinf101Scf02627g00008, Peinf101Scf02631g04008, Peinf101Scf02635t02001, Peinf101Scf02677g00016, Peinf101Scf02678g00021, Peinf101Scf02685g02021, Peinf101Scf02687g00034, Peinf101Scf02695g01003, Peinf101Scf02695g02046, Peinf101Scf02707g00012, Peinf101Scf02707g00022, Peinf101Scf02710g00015, Peinf101Scf02715g00034, Peinf101Scf02728g00032,
Peinf101Scf02756g00010, Peinf101Scf02768g00025, Peinf101Scf02770g01014, Peinf101Scf02774g01024, Peinf101Scf02809g02033, Peinf101Scf02861g00015, Peinf101Scf02872g01031, Peinf101Scf02885g00002, Peinf101Scf02918g01029, Peinf101Scf02918g01043, Peinf101Scf02920g01027, Peinf101Scf02920g02048, Peinf101Scf02980g00010, Peinf101Scf03029g01024, Peinf101Scf03037g00002, Peinf101Scf03038g00053, Peinf101Scf03039g06016, Peinf101Scf03074g00067, Peinf101Scf03118g00003, Peinf101Scf03120g00016, Peinf101Scf03151g00009, Peinf101Scf03171g03016, Peinf101Scf03171g04018, Peinf101Scf03171g04045, Peinf101Scf03187g02032,
Peinf101Scf03235g00001, Peinf101Scf03307g00032, Peinf101Scf03311g00024, Peinf101Scf03315g01016, Peinf101Scf03409g00019, Peinf101Scf03422g00026, Peinf101Scf03430g00008, Peinf101Scf03438g00027, Peinf101Scf03456g00016, Peinf101Scf03469g00012, Peinf101Scf03538g01019, Peinf101Scf03539g00035, Peinf101Scf03546g00005, Peinf101Scf03546g00022, Peinf101Scf03555g01009, Peinf101Scf03570g00012, Peinf101Scf03679g00020, Peinf101Scf03679g05043, Peinf101Scf03679g05064, Peinf101Scf03683g01005, Peinf101Scf03683g01022, Peinf101Scf03731g00033, Peinf101Scf03734g00005, Peinf101Scf03816g00011, Peinf101Scf03844g00008,
Peinf101Scf03896g00005, Peinf101Scf03917g00011, Peinf101Scf03933g00006, Peinf101Scf04006t00001, Peinf101Scf04017g01051, Peinf101Scf04025g00033, Peinf101Scf04120g00007, Peinf101Scf04218g01020, Peinf101Scf04218g01028, Peinf101Scf04259g00012, Peinf101Scf04294g00010, Peinf101Scf04356g00026, Peinf101Scf04369g00020, Peinf101Scf04399g00027, Peinf101Scf04403g02024, Peinf101Scf04545g00009, Peinf101Scf04680g00010, Peinf101Scf04890g00008, Peinf101Scf04969g00008, Peinf101Scf05157g00017, Peinf101Scf05161g00011, Peinf101Scf05229g00005, Peinf101Scf05229g00033, Peinf101Scf05251g00015, Peinf101Scf05363g00067,
Peinf101Scf05398g00008, Peinf101Scf05424g00005, Peinf101Scf05569g00024, Peinf101Scf05577g00048, Peinf101Scf05592g00005, Peinf101Scf05608g00011, Peinf101Scf05638g00010, Peinf101Scf05956g00004, Peinf101Scf05968g00004, Peinf101Scf06396g00015, Peinf101Scf06611g00010, Peinf101Scf07858g00004, Peinf101Scf08468g00004, Peinf101Scf08696g00011, Peinf101Scf08825g00006, Peinf101Scf09139t00002, Peinf101Scf09607g00003, Peinf101Scf09809g00002, Peinf101Scf10469g00003, Peinf101Scf10936g00002, Peinf101Scf11273g00024, Peinf101Scf11384t00001, Peinf101Scf12268g00001, Peinf101Scf12583g00006, Peinf101Scf14022g00001,
Peinf101Scf17239g00001, Peinf101Scf17633g00004, Peinf101Scf18880g00002, Peinf101Scf19551g00004, Peinf101Scf20155t00002, Peinf101Scf20185g00002

Regulon: Peinf101Scf00736g24013 targets
